Glycine biosynthesis in Corynebacterium timonense

Class: Amino-acid biosynthesis. Proteins placed by automatic annotation (unreviewed entries).

Sub-pathway: glycine from L-serine
Step 1 of 1: glycine hydroxymethyltransferase (EC 2.1.2.1). Genes: glyA (SAMN04488539_1300, A0A1H1QN87)
  (6R)-5,10-methylene-5,6,7,8-tetrahydrofolate + glycine + H2O = (6S)-5,6,7,8-tetrahydrofolate + L-serine [RHEA:15481]
